Pathway: C5-Branched dibasic acid metabolism - Herminiimonas arsenicoxydans
KEGG pathway har00660
Organism: Herminiimonas arsenicoxydans (Prokaryotes > Bacteria > Betaproteobacteria > Herminiimonas)
The steps and any description are KEGG's general ones. This genome's genes are matched to them by orthology.
Class: Metabolism > Carbohydrate metabolism

## Isoleucine biosynthesis, pyruvate => 2-oxobutanoate (module M00535, partly present)
(1) Pyruvate => (R)-2-Methylmalate. Reaction R07399. No gene is listed for this step.
(2) (R)-2-Methylmalate <=> 2-Methylmaleate. (R)-2-Methylmalate <=> 2-Methylmaleate + H2O (R03896, EC 4.2.1.35). Catalysed by 3-isopropylmalate/(R)-2-methylmalate dehydratase large subunit: leuC (HEAR1215), leuC2 (HEAR0773); 3-isopropylmalate/(R)-2-methylmalate dehydratase small subunit: HEAR0774, leuD (HEAR1216).
(3) 2-Methylmaleate <=> D-erythro-3-Methylmalate. 2-Methylmaleate + H2O <=> D-erythro-3-Methylmalate (R03898, EC 4.2.1.35). Catalysed by 3-isopropylmalate/(R)-2-methylmalate dehydratase large subunit: leuC, leuC2; 3-isopropylmalate/(R)-2-methylmalate dehydratase small subunit: HEAR0774, leuD.
(4) D-erythro-3-Methylmalate <=> 2-Oxobutanoate. 2-Oxobutanoate + CO2 + NADH + H+ <=> D-erythro-3-Methylmalate + NAD+ (R00994, EC 1.1.1.85). Catalysed by 3-isopropylmalate dehydrogenase: leuB (HEAR1217).

## Further reactions
- Pyruvate => (S)-2-Acetolactate. (S)-2-Acetolactate + CO2 <=> 2 Pyruvate (R00226, EC 2.2.1.6). Catalysed by acetolactate synthase I/II/III large subunit: ilvI (HEAR1237); acetolactate synthase I/III small subunit: ilvH (HEAR1238).
- Itaconate <=> Itaconyl-CoA. ATP + Itaconate + CoA <=> ADP + Orthophosphate + Itaconyl-CoA (R02404, EC 6.2.1.5). Catalysed by succinyl-CoA synthetase alpha subunit: sucD (HEAR0344); succinyl-CoA synthetase beta subunit: sucC (HEAR0343).
